Biotin biosynthesis in Odoribacter splanchnicus DSM 20712

Class: Cofactor biosynthesis. Proteins placed by automatic annotation (unreviewed entries).

Sub-pathway: 7,8-diaminononanoate from 8-amino-7-oxononanoate (SAM route)
Step 1 of 1: adenosylmethionine--8-amino-7-oxononanoate transaminase (EC 2.6.1.62). Genes: bioA (Odosp_0741, F9Z7W5)
  (8S)-8-amino-7-oxononanoate + S-adenosyl-L-methionine = S-adenosyl-4-methylsulfanyl-2-oxobutanoate + (7R,8S)-7,8-diammoniononanoate [RHEA:16861]

Sub-pathway: biotin from 7,8-diaminononanoate
Step 1 of 2: dethiobiotin synthase (EC 6.3.3.3). Genes: bioD (Odosp_0642, F9Z788)
  (7R,8S)-7,8-diammoniononanoate + CO2 + ATP = (4R,5S)-dethiobiotin + ADP + phosphate + 3 H(+) [RHEA:15805]
  (7R,8S)-8-amino-7-(carboxyamino)nonanoate + ATP = (4R,5S)-dethiobiotin + ADP + phosphate + H(+) [RHEA:63684]
Step 2 of 2: biotin synthase (EC 2.8.1.6). Genes: bioB (Odosp_0742, F9Z7W6)
  (4R,5S)-dethiobiotin + (sulfur carrier)-SH + 2 reduced [2Fe-2S]-[ferredoxin] + 2 S-adenosyl-L-methionine = (sulfur carrier)-H + biotin + 2 5'-deoxyadenosine + 2 L-methionine + 2 oxidized [2Fe-2S]-[ferredoxin] [RHEA:22060]

Not placed at a step:
Member: malonyl-[acyl-carrier protein] O-methyltransferase (EC 2.1.1.197). Genes: bioC (Odosp_0738, F9Z7W2)
  malonyl-[ACP] + S-adenosyl-L-methionine = malonyl-[ACP] methyl ester + S-adenosyl-L-homocysteine [RHEA:17105]
